SOCS6: predicted functional interactions
Reactome functional interaction network. Organism: Homo sapiens.

SOCS6 has a predicted functional interaction (classifier score) with CISH (0.93), SOCS4 (0.90), SOCS5 (0.89), SOCS7 (0.88).